Organism: Chenopodium quinoa
Source: MapMan bin assignment (MapMan store resource 546)

Genes assigned to this bin (4):
aur62024242-ra, aur62022128-ra, aur62005499-ra, aur62001201-ra

MapMan bin: Coenzyme metabolism > iron-sulfur cluster assembly machinery > plastidial SUF system > assembly phase > SUF-SE sulfur transfer complex > cysteine desulfurase activator component SUF-E2/3
Identifier: 7.11.1.1.2.2
Parent bin: Coenzyme metabolism > iron-sulfur cluster assembly machinery > plastidial SUF system > assembly phase > SUF-SE sulfur transfer complex
